Indolethylamine N-methyltransferase (Phenylethanolamine N-methyltransferase, PNMT, UniProt P10938)

Organism: Bos taurus
EC: 2.1.1.28

Function
Converts noradrenaline to adrenaline.

Reactions catalysed
Serotonin + S-Adenosylmethionine => N-Methylserotonin + S-Adenosylhomocysteine
Tryptamine + S-Adenosylmethionine => N-Methyltryptamine + S-Adenosylhomocysteine